Organism: Aquilegia oxysepala
Source: MapMan bin assignment (PLAZA 5.0)

Component mtRPS2 (1):
Aqoxy7G03741

Component mtRPS12 (1):
Aqoxy12s039

Component mtRPS13 or psRPS13 (2):
Aqoxy4G01610 Aqoxy6G00147

Component mtRPS14 (1):
Aqoxy12s037

Component mtRPS15 (1):
Aqoxy7G03521

Component mtRPS16 (2):
Aqoxy3G03231, Aqoxy7G02783

Component mtRPS17 (1):
Aqoxy7G03968

Component mtRPS18 (1):
Aqoxy4G02545

Component mtRPS21 or psRPS21 (1):
Aqoxy5G03579

Component mtRPS5 (1):
Aqoxy2G03682

Component mtRPS7 (1):
Aqoxy3G01138

Component mtRPS9 (1):
Aqoxy7G01479

Component mtRPS11 (1):
Aqoxy1G02002

MapMan bin: Protein biosynthesis > organelle machinery > mitochondrial ribosome > small ribosomal subunit proteome
Identifier: 17.7.1.2
Parent bin: Protein biosynthesis > organelle machinery > mitochondrial ribosome
Child terms with annotated genes: Protein biosynthesis > organelle machinery > mitochondrial ribosome > small ribosomal subunit proteome > component mtRPS2 (1); Protein biosynthesis > organelle machinery > mitochondrial ribosome > small ribosomal subunit proteome > component mtRPS12 (1); Protein biosynthesis > organelle machinery > mitochondrial ribosome > small ribosomal subunit proteome > component mtRPS13 or psRPS13 (2); Protein biosynthesis > organelle machinery > mitochondrial ribosome > small ribosomal subunit proteome > component mtRPS14 (1); Protein biosynthesis > organelle machinery > mitochondrial ribosome > small ribosomal subunit proteome > component mtRPS15 (1); Protein biosynthesis > organelle machinery > mitochondrial ribosome > small ribosomal subunit proteome > component mtRPS16 (2); Protein biosynthesis > organelle machinery > mitochondrial ribosome > small ribosomal subunit proteome > component mtRPS17 (1); Protein biosynthesis > organelle machinery > mitochondrial ribosome > small ribosomal subunit proteome > component mtRPS18 (1); Protein biosynthesis > organelle machinery > mitochondrial ribosome > small ribosomal subunit proteome > component mtRPS21 or psRPS21 (1); Protein biosynthesis > organelle machinery > mitochondrial ribosome > small ribosomal subunit proteome > component mtRPS5 (1); Protein biosynthesis > organelle machinery > mitochondrial ribosome > small ribosomal subunit proteome > component mtRPS7 (1); Protein biosynthesis > organelle machinery > mitochondrial ribosome > small ribosomal subunit proteome > component mtRPS9 (1); Protein biosynthesis > organelle machinery > mitochondrial ribosome > small ribosomal subunit proteome > component mtRPS11 (1)
